AGORA2 Streptococcus pasteurianus ATCC 43144: Tyrosine metabolism
Organism: Streptococcus pasteurianus ATCC 43144
3 reactions and 6 genes.

1. prephenate dehydrogenase (PPND), EC 1.3.1.12
   NAD+ + Prephenate → 3-(4-hydroxyphenyl)pyruvate + CO2 + NADH  (cytosol)
   Genes: SGPB_RS06585

2. Tyrosine Transaminase (TYRTA), EC 2.6.1.1, 2.6.1.5, 2.6.1.57, 2.6.1.9
   2-Oxoglutarate + L-tyrosine ⇌ 3-(4-hydroxyphenyl)pyruvate + L-glutamate  (cytosol)
   Genes: (SGPB_RS07155 or SGPB_RS06755 or SGPB_RS04030) or SGPB_RS00210 or (unknown gene and SGPB_RS07070)

3. PrephenateNADP+ oxidoreductase(decarboxylating) (PPND2), EC 1.3.1.13
   NADP+ + Prephenate → 3-(4-hydroxyphenyl)pyruvate + CO2 + NADPH  (cytosol)
   Genes: SGPB_RS06585